Organism: Smithornis capensis. Proteins placed by automatic annotation (unreviewed entries).

Sub-pathway: GDP-L-fucose from GDP-alpha-D-mannose
Step 1 of 2: GDP-mannose 4,6-dehydratase (EC 4.2.1.47). Genes: Gmds (SMICAP_R00769, A0A7K8QZC2)
  GDP-alpha-D-mannose = GDP-4-dehydro-alpha-D-rhamnose + H2O [RHEA:23820]

Pathway: GDP-L-fucose biosynthesis via de novo pathway (nucleotide-sugar biosynthesis) in Smithornis capensis.
